Monobactam biosynthesis - Paenibacillus naphthalenovorans
KEGG pathway pnp00261
Organism: Paenibacillus naphthalenovorans (Prokaryotes > Bacteria > Bacilli > Paenibacillus)
Genes are placed on KEGG's reference pathway by orthology. The organism may not use every step.
Class: Metabolism > Biosynthesis of other secondary metabolites

Monobactams are beta-lactam antibiotics containing a monocyclic beta-lactam nucleus, which is structurally different from penicillin and cephalosporin core structures with another fused ring. This diagram shows biosynthesis of nocardicin A, a naturally occurring monobactam, via the pentapeptide formed by condensation of L-4-hydroxyphenylglycine (L-pHPG), L-arginine and L-serine. Other naturally occurring monobactams are also shown but the biosynthetic pathway is not yet fully characterized. Sulfazecin and other 3-aminomonobactamic acid derivatives are derived from serine or threonine, and tabtoxinine-beta-lactam is a phytotoxin. Aztreonam, a synthetic monobactam originally isolated as SQ 26,180 from Chromobacterium violaceum, is the first clinically used monobactam.

## Reactions
* L-Aspartate => 4-Phospho-L-aspartate. ATP + L-Aspartate <=> ADP + 4-Phospho-L-aspartate (R00480, EC 2.7.2.4). Catalysed by aspartate kinase: IJ22_13160, IJ22_24350.
* Sulfate => Adenylyl sulfate. ATP + Sulfate <=> Diphosphate + Adenylyl sulfate (R00529, EC 2.7.7.4). Catalysed by sulfate adenylyltransferase: IJ22_46180.
* Pyruvate + L-Aspartate 4-semialdehyde => (2S,4S)-4-Hydroxy-2,3,4,5-tetrahydrodipicolinate. L-Aspartate 4-semialdehyde + Pyruvate <=> (2S,4S)-4-Hydroxy-2,3,4,5-tetrahydrodipicolinate + H2O (R10147, EC 4.3.3.7). Catalysed by 4-hydroxy-tetrahydrodipicolinate synthase: IJ22_08400, IJ22_08450, IJ22_13170, IJ22_33650.
* (2S,4S)-4-Hydroxy-2,3,4,5-tetrahydrodipicolinate => 2,3,4,5-Tetrahydrodipicolinate. 2,3,4,5-Tetrahydrodipicolinate + NAD+ + H2O <=> (2S,4S)-4-Hydroxy-2,3,4,5-tetrahydrodipicolinate + NADH + H+ (R04198, EC 1.17.1.8). Catalysed by 4-hydroxy-tetrahydrodipicolinate reductase: IJ22_22700.
* (2S,4S)-4-Hydroxy-2,3,4,5-tetrahydrodipicolinate => 2,3,4,5-Tetrahydrodipicolinate. 2,3,4,5-Tetrahydrodipicolinate + NADP+ + H2O <=> (2S,4S)-4-Hydroxy-2,3,4,5-tetrahydrodipicolinate + NADPH + H+ (R04199, EC 1.17.1.8). Catalysed by 4-hydroxy-tetrahydrodipicolinate reductase: IJ22_22700.

## Other genes on the map
* IJ22_13150: aspartate-semialdehyde dehydrogenase [K00133; EC 1.2.1.11]
